Pathway: Lysine biosynthesis - Polynucleobacter antarcticus
KEGG pathway pani00300
Organism: Polynucleobacter antarcticus (Prokaryotes > Bacteria > Betaproteobacteria > Polynucleobacter)
Genes are placed on KEGG's reference pathway by orthology. The organism may not use every step.
Only part of this genome's gene assignments is listed here.
Class: Metabolism > Amino acid metabolism

[Lysine biosynthesis, succinyl-DAP pathway, aspartate => lysine (module M00016, complete in this genome)]
(1) L-Aspartate => 4-Phospho-L-aspartate. ATP + L-Aspartate <=> ADP + 4-Phospho-L-aspartate (R00480, EC 2.7.2.4). Catalysed by aspartate kinase: DCO16_06355.
(2) 4-Phospho-L-aspartate => L-Aspartate 4-semialdehyde. L-Aspartate 4-semialdehyde + Orthophosphate + NADP+ <=> 4-Phospho-L-aspartate + NADPH + H+ (R02291, EC 1.2.1.11). Catalysed by aspartate-semialdehyde dehydrogenase: asd (DCO16_05175).
(3) L-Aspartate 4-semialdehyde => (2S,4S)-4-Hydroxy-2,3,4,5-tetrahydrodipicolinate. L-Aspartate 4-semialdehyde + Pyruvate <=> (2S,4S)-4-Hydroxy-2,3,4,5-tetrahydrodipicolinate + H2O (R10147, EC 4.3.3.7). Catalysed by 4-hydroxy-tetrahydrodipicolinate synthase: DCO16_06430.
(4) (2S,4S)-4-Hydroxy-2,3,4,5-tetrahydrodipicolinate => 2,3,4,5-Tetrahydrodipicolinate. Reaction R04198 or R04199.
(5) 2,3,4,5-Tetrahydrodipicolinate => N-Succinyl-2-L-amino-6-oxoheptanedioate. Succinyl-CoA + 2,3,4,5-Tetrahydrodipicolinate + H2O <=> CoA + N-Succinyl-2-L-amino-6-oxoheptanedioate (R04365, EC 2.3.1.117). Catalysed by 2,3,4,5-tetrahydropyridine-2,6-dicarboxylate N-succinyltransferase: dapD (DCO16_07590).
(6) N-Succinyl-2-L-amino-6-oxoheptanedioate <=> N-Succinyl-LL-2,6-diaminoheptanedioate. N-Succinyl-LL-2,6-diaminoheptanedioate + 2-Oxoglutarate <=> N-Succinyl-2-L-amino-6-oxoheptanedioate + L-Glutamate (R04475, EC 2.6.1.17). Catalysed by acetylornithine/N-succinyldiaminopimelate aminotransferase: DCO16_09380.
(7) N-Succinyl-LL-2,6-diaminoheptanedioate => LL-2,6-Diaminoheptanedioate. N-Succinyl-LL-2,6-diaminoheptanedioate + H2O <=> Succinate + LL-2,6-Diaminoheptanedioate (R02734, EC 3.5.1.18). Catalysed by succinyl-diaminopimelate desuccinylase: DCO16_07595.
(8) LL-2,6-Diaminoheptanedioate <=> meso-2,6-Diaminoheptanedioate. Reaction R02735.
(9) meso-2,6-Diaminoheptanedioate => L-Lysine. meso-2,6-Diaminoheptanedioate <=> L-Lysine + CO2 (R00451, EC 4.1.1.20). Catalysed by diaminopimelate decarboxylase: lysA (DCO16_00430).

[Modules complete in this genome]
* Lysine biosynthesis, succinyl-DAP pathway, aspartate => lysine (M00016)
